EMBL GEMs Effusibacillus pohliae DSM 22757: Histidine metabolism
Organism: Effusibacillus pohliae DSM 22757
12 reactions and 13 genes.
The model file names no subsystems; reactions are grouped by the subsystem or pathway that their identifiers have in BiGG, VMH, KEGG or MetaCyc, so a group may be only a fragment of its pathway.

reaction | equation | compartment | EC | gene rule | PMID
ALLTAHr: Allantoate amidinohydrolase  reversible | Allantoate + H2O ⇌ (-)-Ureidoglycolate + Urea | cytosol | 3.5.3.4 | - | -
HISTP: Histidinol-phosphatase | H2O + L-Histidinol phosphate → L-Histidinol + Phosphate | cytosol | 3.1.3.15 | WP_018130922.1 | -
HISTD: Histidinol dehydrogenase | H2O + L-Histidinol + 2 NAD+ → 3 H+ + L-Histidine + 2 NADH | cytosol | 1.1.1.23 | WP_026174271.1 | -
HISDr: Histidase r | L-Histidine → Ammonium + Urocanate | cytosol | 4.3.1.3 | WP_018133563.1 | -
URCN: Urocanase | H2O + Urocanate → 4-Imidazolone-5-propanoate | cytosol | 4.2.1.49 | WP_018133571.1 or WP_026174093.1 | -
IZPN: Imidazolonepropionase | H2O + 4-Imidazolone-5-propanoate → H+ + N-Formimidoyl-L-glutamate | cytosol | 3.5.2.7 | WP_018133572.1 | -
PRMICI: 1-(5-phosphoribosyl)-5-[(5-phosphoribosylamino)methylideneamino)imidazole-4-carboxamide isomerase | 1-(5-Phosphoribosyl)-5-[(5-phosphoribosylamino)methylideneamino]imidazole-4-carboxamide ⇌ 5-[(5-phospho-1-deoxyribulos-1-ylamino)methylideneamino]-1-(5-phosphoribosyl)imidazole-4-carboxamide | cytosol | 5.3.1.16 | WP_018132077.1 | -
IG3PS: Imidazole-glycerol-3-phosphate synthase | L-Glutamine + 5-[(5-phospho-1-deoxyribulos-1-ylamino)methylideneamino]-1-(5-phosphoribosyl)imidazole-4-carboxamide → 5-Amino-1-(5-Phospho-D-ribosyl)imidazole-4-carboxamide + D-erythro-1-(Imidazol-4-yl)glycerol 3-phosphate + L-Glutamate + H+ | cytosol | 4.1.3.- | WP_018132078.1 or (WP_018132076.1 and WP_018132078.1) | -
IGPDH: Imidazoleglycerol-phosphate dehydratase | D-erythro-1-(Imidazol-4-yl)glycerol 3-phosphate → H2O + 3-(Imidazol-4-yl)-2-oxopropyl phosphate | cytosol | 4.2.1.19 | WP_018132075.1 | -
PRPPS: Phosphoribosylpyrophosphate synthetase | ATP + Alpha-D-Ribose 5-phosphate ⇌ AMP + H+ + 5-Phospho-alpha-D-ribose 1-diphosphate | cytosol | 2.7.6.1 | WP_018131776.1 | -
ATPPRT: ATP phosphoribosyltransferase | ATP + 5-Phospho-alpha-D-ribose 1-diphosphate → Diphosphate + 1-(5-Phosphoribosyl)-ATP | cytosol | 2.4.2.17 | WP_018132073.1 | -
PRATPP: Phosphoribosyl-ATP pyrophosphatase | H2O + 1-(5-Phosphoribosyl)-ATP → H+ + Diphosphate + 1-(5-Phosphoribosyl)-AMP | cytosol | 3.6.1.31 | WP_083910542.1 | -